IMP biosynthesis via de novo pathway in Gluconacetobacter tumulisoli

Class: Purine metabolism. Proteins placed by automatic annotation (unreviewed entries).

Sub-pathway: IMP from 5-formamido-1-(5-phospho-D-ribosyl)imidazole-4-carboxamide
Step 1 of 1: IMP cyclohydrolase (EC 3.5.4.10); phosphoribosylaminoimidazolecarboxamide formyltransferase (EC 2.1.2.3). Genes: purH (HLH28_10525, A0A7W4K7X1)
  IMP + H2O = 5-formamido-1-(5-phospho-D-ribosyl)imidazole-4-carboxamide [RHEA:18445]
  (6R)-10-formyltetrahydrofolate + 5-amino-1-(5-phospho-beta-D-ribosyl)imidazole-4-carboxamide = 5-formamido-1-(5-phospho-D-ribosyl)imidazole-4-carboxamide + (6S)-5,6,7,8-tetrahydrofolate [RHEA:22192]

Sub-pathway: N(1)-(5-phospho-D-ribosyl)glycinamide from 5-phospho-alpha-D-ribose 1-diphosphate
Step 1 of 2: amidophosphoribosyltransferase (EC 2.4.2.14). Genes: purF (HLH28_13290, A0A7W4K8W2)
  5-phospho-beta-D-ribosylamine + L-glutamate + diphosphate = 5-phospho-alpha-D-ribose 1-diphosphate + L-glutamine + H2O [RHEA:14905]
Step 2 of 2: phosphoribosylamine--glycine ligase (EC 6.3.4.13). Genes: purD (HLH28_13335, A0A7W4K8V8)
  5-phospho-beta-D-ribosylamine + glycine + ATP = N(1)-(5-phospho-beta-D-ribosyl)glycinamide + ADP + phosphate + H(+) [RHEA:17453]

Sub-pathway: N(2)-formyl-N(1)-(5-phospho-D-ribosyl)glycinamide from N(1)-(5-phospho-D-ribosyl)glycinamide (10-formyl THF route)
Step 1 of 1: phosphoribosylglycinamide formyltransferase 1 (EC 2.1.2.2). Genes: purN (HLH28_09355, A0A7W4K7F8)
  N(1)-(5-phospho-beta-D-ribosyl)glycinamide + (6R)-10-formyltetrahydrofolate = N(2)-formyl-N(1)-(5-phospho-beta-D-ribosyl)glycinamide + (6S)-5,6,7,8-tetrahydrofolate + H(+) [RHEA:15053]

Sub-pathway: 5-amino-1-(5-phospho-D-ribosyl)imidazole from N(2)-formyl-N(1)-(5-phospho-D-ribosyl)glycinamide
Step 1 of 2: phosphoribosylformylglycinamidine synthase (EC 6.3.5.3). Genes: purS (HLH28_08770, A0A7W4K790), purL (HLH28_08755, A0A7W4K7B6)
  N(2)-formyl-N(1)-(5-phospho-beta-D-ribosyl)glycinamide + L-glutamine + ATP + H2O = 2-formamido-N(1)-(5-O-phospho-beta-D-ribosyl)acetamidine + L-glutamate + ADP + phosphate + H(+) [RHEA:17129]
Step 1 of 2: phosphoribosylformylglycinamidine synthase (EC 6.3.5.3); glutaminase (EC 3.5.1.2). Genes: purQ (HLH28_08760, A0A7W4K7E4)
  N(2)-formyl-N(1)-(5-phospho-beta-D-ribosyl)glycinamide + L-glutamine + ATP + H2O = 2-formamido-N(1)-(5-O-phospho-beta-D-ribosyl)acetamidine + L-glutamate + ADP + phosphate + H(+) [RHEA:17129]
  L-glutamine + H2O = L-glutamate + NH4(+) [RHEA:15889]
Step 2 of 2: phosphoribosylformylglycinamidine cyclo-ligase (EC 6.3.3.1). Genes: purM (HLH28_09350, A0A7W4K7G0)
  2-formamido-N(1)-(5-O-phospho-beta-D-ribosyl)acetamidine + ATP = 5-amino-1-(5-phospho-beta-D-ribosyl)imidazole + ADP + phosphate + H(+) [RHEA:23032]

Sub-pathway: 5-amino-1-(5-phospho-D-ribosyl)imidazole-4-carboxylate from 5-amino-1-(5-phospho-D-ribosyl)imidazole (N5-CAIR route)
Step 1 of 2: 5-(carboxyamino)imidazole ribonucleotide synthase (EC 6.3.4.18). Genes: purK (HLH28_12490, A0A7W4K8K2)
  5-amino-1-(5-phospho-beta-D-ribosyl)imidazole + hydrogencarbonate + ATP = 5-carboxyamino-1-(5-phospho-D-ribosyl)imidazole + ADP + phosphate + 2 H(+) [RHEA:19317]
Step 2 of 2: 5-(carboxyamino)imidazole ribonucleotide mutase (EC 5.4.99.18). Genes: purE (HLH28_12495, A0A7W4K8R4)
  5-carboxyamino-1-(5-phospho-D-ribosyl)imidazole + H(+) = 5-amino-1-(5-phospho-D-ribosyl)imidazole-4-carboxylate [RHEA:13193]

Sub-pathway: 5-amino-1-(5-phospho-D-ribosyl)imidazole-4-carboxamide from 5-amino-1-(5-phospho-D-ribosyl)imidazole-4-carboxylate
Step 1 of 2: phosphoribosylaminoimidazolesuccinocarboxamide synthase (EC 6.3.2.6). Genes: purC (HLH28_08775, A0A7W4K771)
  5-amino-1-(5-phospho-D-ribosyl)imidazole-4-carboxylate + L-aspartate + ATP = (2S)-2-[5-amino-1-(5-phospho-beta-D-ribosyl)imidazole-4-carboxamido]succinate + ADP + phosphate + 2 H(+) [RHEA:22628]
Step 2 of 2: adenylosuccinate lyase (EC 4.3.2.2). Genes: HLH28_08785 (A0A7W4PKQ7)
  (2S)-2-[5-amino-1-(5-phospho-beta-D-ribosyl)imidazole-4-carboxamido]succinate = 5-amino-1-(5-phospho-beta-D-ribosyl)imidazole-4-carboxamide + fumarate [RHEA:23920]
  N(6)-(1,2-dicarboxyethyl)-AMP = fumarate + AMP [RHEA:16853]

Sub-pathway: formate from 10-formyl-5,6,7,8-tetrahydrofolate
Step 1 of 1: formyltetrahydrofolate deformylase (EC 3.5.1.10). Genes: purU (HLH28_07510, A0A7W4PKI4)
  (6R)-10-formyltetrahydrofolate + H2O = (6S)-5,6,7,8-tetrahydrofolate + formate + H(+) [RHEA:19833]
